A KEGG organism pathway
Organism: Leucobacter sp. HNU (Prokaryotes > Bacteria > Actinomycetota > Leucobacter)
The steps and any description are KEGG's general ones. This genome's genes are matched to them by orthology.
Only part of this genome's gene assignments is listed here.

[Reaction sequence 1]
1) Octanoyl-[acp] => [Lipoyl-carrier protein E2]-N6-octanoyl-L-lysine. Octanoyl-[acp] + Lipoyl-carrier protein E2 <=> [Lipoyl-carrier protein E2]-N6-octanoyl-L-lysine + Acyl-carrier protein (R12427, EC 2.3.1.181). Catalysed by lipoyl(octanoyl) transferase: lipB (AB3K78_07915).
2) [Lipoyl-carrier protein E2]-N6-octanoyl-L-lysine => Enzyme N6-(dihydrolipoyl)lysine. [Lipoyl-carrier protein E2]-N6-octanoyl-L-lysine + [Fe-S] cluster scaffold protein carrying a [4Fe-4S]2+ cluster + 2 S-Adenosyl-L-methionine + 2 Reduced [2Fe-2S] ferredoxin + 8 H+ <=> Enzyme N6-(dihydrolipoyl)lysine + [Fe-S] cluster scaffold protein + 2 Hydrogen sulfide + 4 Fe2+ + 2 L-Methionine + 2 5'-Deoxyadenosine + 2 Oxidized [2Fe-2S] ferredoxin (R12423, EC 2.8.1.8). Catalysed by lipoyl synthase: lipA (AB3K78_07920).
3) From the substrate of step 1: Octanoyl-[acp] => [Glycine cleavage system H]-N6-octanoyl-L-lysine. Octanoyl-[acp] + Glycine cleavage system H <=> [Glycine cleavage system H]-N6-octanoyl-L-lysine + Acyl-carrier protein (R12428, EC 2.3.1.181). Catalysed by lipoyl(octanoyl) transferase: lipB.
4) [Glycine cleavage system H]-N6-octanoyl-L-lysine => Dihydrolipoylprotein. [Glycine cleavage system H]-N6-octanoyl-L-lysine + [Fe-S] cluster scaffold protein carrying a [4Fe-4S]2+ cluster + 2 S-Adenosyl-L-methionine + 2 Reduced [2Fe-2S] ferredoxin + 8 H+ <=> Dihydrolipoylprotein + [Fe-S] cluster scaffold protein + 2 Hydrogen sulfide + 4 Fe2+ + 2 L-Methionine + 2 5'-Deoxyadenosine + 2 Oxidized [2Fe-2S] ferredoxin (R12424, EC 2.8.1.8). Catalysed by lipoyl synthase: lipA.

[Further reactions]
Pyruvate + Thiamin diphosphate => 2-(alpha-Hydroxyethyl)thiamine diphosphate. Pyruvate + Thiamin diphosphate <=> 2-(alpha-Hydroxyethyl)thiamine diphosphate + CO2 (R00014, EC 1.2.4.1). Catalysed by pyruvate dehydrogenase E1 component: aceE (AB3K78_06105).
2-(alpha-Hydroxyethyl)thiamine diphosphate + Enzyme N6-(lipoyl)lysine <=> [Dihydrolipoyllysine-residue acetyltransferase] S-acetyldihydrolipoyllysine + Thiamin diphosphate (R03270, EC 1.2.4.1). Catalysed by pyruvate dehydrogenase E1 component: aceE.
Enzyme N6-(dihydrolipoyl)lysine <=> Enzyme N6-(lipoyl)lysine. Enzyme N6-(dihydrolipoyl)lysine + NAD+ <=> Enzyme N6-(lipoyl)lysine + NADH + H+ (R07618, EC 1.8.1.4). Catalysed by dihydrolipoyl dehydrogenase: lpdA (AB3K78_05410).
Dihydrolipoylprotein <=> Lipoylprotein. Dihydrolipoylprotein + NAD+ <=> Lipoylprotein + NADH + H+ (R03815, EC 1.8.1.4). Catalysed by dihydrolipoyl dehydrogenase: lpdA.
Links Thiamin diphosphate + 3-Methyl-2-oxobutanoic acid and 2-Methyl-1-hydroxypropyl-ThPP. 3-Methyl-2-oxobutanoic acid + Thiamin diphosphate <=> 2-Methyl-1-hydroxypropyl-ThPP + CO2 (R07599, EC 1.2.4.4). Catalysed by 2-oxoisovalerate dehydrogenase E1 component subunit alpha: AB3K78_14195; 2-oxoisovalerate dehydrogenase E1 component subunit beta: AB3K78_14190.
Links 2-Methyl-1-hydroxypropyl-ThPP + Enzyme N6-(lipoyl)lysine and Thiamin diphosphate + [Dihydrolipoyllysine-residue (2-methylpropanoyl)transferase] S-(2-methylpropanoyl)dihydrolipoyllysine. 2-Methyl-1-hydroxypropyl-ThPP + Enzyme N6-(lipoyl)lysine <=> [Dihydrolipoyllysine-residue (2-methylpropanoyl)transferase] S-(2-methylpropanoyl)dihydrolipoyllysine + Thiamin diphosphate (R07600, EC 1.2.4.4). Catalysed by 2-oxoisovalerate dehydrogenase E1 component subunit alpha: AB3K78_14195; 2-oxoisovalerate dehydrogenase E1 component subunit beta: AB3K78_14190.
Links Thiamin diphosphate + 4-Methyl-2-oxopentanoate and 3-Methyl-1-hydroxybutyl-ThPP. 4-Methyl-2-oxopentanoate + Thiamin diphosphate <=> 3-Methyl-1-hydroxybutyl-ThPP + CO2 (R07601, EC 1.2.4.4). Catalysed by 2-oxoisovalerate dehydrogenase E1 component subunit alpha: AB3K78_14195; 2-oxoisovalerate dehydrogenase E1 component subunit beta: AB3K78_14190.
Links 3-Methyl-1-hydroxybutyl-ThPP + Enzyme N6-(lipoyl)lysine and Thiamin diphosphate + [Dihydrolipoyllysine-residue (2-methylpropanoyl)transferase] S-(3-methylbutanoyl)dihydrolipoyllysine. 3-Methyl-1-hydroxybutyl-ThPP + Enzyme N6-(lipoyl)lysine <=> [Dihydrolipoyllysine-residue (2-methylpropanoyl)transferase] S-(3-methylbutanoyl)dihydrolipoyllysine + Thiamin diphosphate (R07602, EC 1.2.4.4). Catalysed by 2-oxoisovalerate dehydrogenase E1 component subunit alpha: AB3K78_14195; 2-oxoisovalerate dehydrogenase E1 component subunit beta: AB3K78_14190.
Links Thiamin diphosphate + (S)-3-Methyl-2-oxopentanoic acid and 2-Methyl-1-hydroxybutyl-ThPP. (S)-3-Methyl-2-oxopentanoic acid + Thiamin diphosphate <=> 2-Methyl-1-hydroxybutyl-ThPP + CO2 (R07603, EC 1.2.4.4). Catalysed by 2-oxoisovalerate dehydrogenase E1 component subunit alpha: AB3K78_14195; 2-oxoisovalerate dehydrogenase E1 component subunit beta: AB3K78_14190.
Links 2-Methyl-1-hydroxybutyl-ThPP + Enzyme N6-(lipoyl)lysine and Thiamin diphosphate + [Dihydrolipoyllysine-residue (2-methylpropanoyl)transferase] S-(2-methylbutanoyl)dihydrolipoyllysine. 2-Methyl-1-hydroxybutyl-ThPP + Enzyme N6-(lipoyl)lysine <=> [Dihydrolipoyllysine-residue (2-methylpropanoyl)transferase] S-(2-methylbutanoyl)dihydrolipoyllysine + Thiamin diphosphate (R07604, EC 1.2.4.4). Catalysed by 2-oxoisovalerate dehydrogenase E1 component subunit alpha: AB3K78_14195; 2-oxoisovalerate dehydrogenase E1 component subunit beta: AB3K78_14190.

[Other genes on the map]
gcvH (AB3K78_02205): glycine cleavage system H protein [K02437]

Name of this pathway: Lipoic acid metabolism - Leucobacter sp. HNU
KEGG pathway leuc00785
Class: Metabolism > Metabolism of cofactors and vitamins

[Modules complete in this genome]
Lipoic acid biosynthesis, plants and bacteria, octanoyl-ACP => dihydrolipoyl-E2/H (M00881)
